Organism: Natronorubrum halalkaliphilum. Proteins placed by automatic annotation (unreviewed entries).

Sub-pathway: L-tryptophan from chorismate
Step 1 of 5: anthranilate synthase (EC 4.1.3.27). Genes: trpE (GS429_14985, A0A6B0VPW8), GS429_17195 (A0A6B0VQL6)
  chorismate + L-glutamine = anthranilate + pyruvate + L-glutamate + H(+) [RHEA:21732]
Step 2 of 5: anthranilate phosphoribosyltransferase (EC 2.4.2.18). Genes: trpD (GS429_14975, A0A6B0VQ99)
  N-(5-phospho-beta-D-ribosyl)anthranilate + diphosphate = 5-phospho-alpha-D-ribose 1-diphosphate + anthranilate [RHEA:11768]
Step 3 of 5: phosphoribosylanthranilate isomerase (EC 5.3.1.24). Genes: trpF (GS429_14980, A0A6B0VPA3)
  N-(5-phospho-beta-D-ribosyl)anthranilate = 1-(2-carboxyphenylamino)-1-deoxy-D-ribulose 5-phosphate [RHEA:21540]
Step 4 of 5: indole-3-glycerol-phosphate synthase (EC 4.1.1.48). Genes: trpC (GS429_01775, A0A6B0VJP9)
  1-(2-carboxyphenylamino)-1-deoxy-D-ribulose 5-phosphate + H(+) = (1S,2R)-1-C-(indol-3-yl)glycerol 3-phosphate + CO2 + H2O [RHEA:23476]
Step 5 of 5: tryptophan synthase (EC 4.2.1.20). Genes: trpB (GS429_01780, A0A6B0VH08), trpB (GS429_06430, A0A6B0VL22)
  (1S,2R)-1-C-(indol-3-yl)glycerol 3-phosphate + L-serine = D-glyceraldehyde 3-phosphate + L-tryptophan + H2O [RHEA:10532]

Not placed at a step:
Member: isochorismate synthase (EC 5.4.4.2). Genes: GS429_20195 (A0A6B0VTW6)
  chorismate = isochorismate [RHEA:18985]

Pathway: L-tryptophan biosynthesis (amino-acid biosynthesis) in Natronorubrum halalkaliphilum.
